One subsystem of Path2Models BMID000000141716, a genome-scale metabolic model of Nanoarchaeum equitans (strain Kin4-M): 1 reaction and 1 gene.
The model assigns no subsystems; reactions are grouped by the KEGG pathway of their KEGG reaction, so a group may be only a fragment of its pathway. Arrows are two-way because the pipeline did not curate directions.

1. dTTP:alpha-D-glucose-1-phosphate thymidylyltransferase, EC 2.7.7.24, 2.7.7.33
   H(+) + diphosphate(3-) + dTDP-alpha-D-glucose <=> H(+) + dTTP(3-) + alpha-D-glucose 1-phosphate(2-)  (intracellular)
   Genes: NEQ025

Subsystem: Streptomycin biosynthesis